ecModel_batch (Yeast-Species-GEMs, ec_Naumovozyma_castellii_GEM): Arginine and proline metabolism
Organism: Naumovozyma castellii
34 reactions and 16 genes.

- acetaldehyde + H2O + NAD => acetate + 2 H+ + NADH in the mitochondrion. aldehyde dehydrogenase (acetylaldehyde, NAD) (EC 1.2.1.5), encoded by ALD4.
- acetaldehyde + H2O + NADP(+) => acetate + 2 H+ + NADPH in the mitochondrion. aldehyde dehydrogenase (acetylaldehyde, NADP) (EC 1.2.1.5), encoded by ALD5 or ALD4.
- H2O + indol-3-ylacetaldehyde + NAD => 2 H+ + indole-3-acetate + NADH in the mitochondrion. aldehyde dehydrogenase (indole-3-acetaldehyde, NAD) (EC 1.2.1.5), encoded by ALD4.
- H2O + indol-3-ylacetaldehyde + NADP(+) => 2 H+ + indole-3-acetate + NADPH in the mitochondrion. aldehyde dehydrogenase (indole-3-acetaldehyde, NADP) (EC 1.2.1.5), encoded by ALD5 or ALD4.
- 4-aminobutanal + H2O + NAD => gamma-aminobutyrate + 2 H+ + NADH in the mitochondrion. Aminobutyraldehyde dehydrogenase (EC 1.2.1.5), encoded by ALD4.
- cytosine + H+ + H2O => ammonium + uracil in the cytoplasm. cytosine deaminase (EC 3.5.4.1), encoded by FCY1.
- H2O + N(1)-acetylspermine + oxygen => 3-aminopropanal + hydrogen peroxide + N(1)-acetylspermidine in the cytoplasm. poylamine oxidase (EC 1.5.3.17), encoded by FMS1.
- H2O + N(1)-acetylspermidine + oxygen => 3-aminopropanal + hydrogen peroxide + N-acetylputrescine in the cytoplasm. polyamine oxidase (EC 1.5.3.17), encoded by FMS1.
- H2O + L-arginine + 5.1728e-07 prot_G0VCG1 => ornithine + urea in the cytoplasm. arginase (No1), encoded by CAR1.
- H+ + ornithine => CO2 + putrescine in the cytoplasm. ornithine decarboxylase (EC 4.1.1.17), encoded by SPE1.
- putrescine + S-adenosylmethioninamine => 5'-S-methyl-5'-thioadenosine + H+ + spermidine in the cytoplasm. spermidine synthase (EC 2.5.1.16), encoded by SPE3.
- S-adenosylmethioninamine + spermidine => 5'-S-methyl-5'-thioadenosine + H+ + spermine in the cytoplasm. spermine synthase (EC 2.5.1.22), encoded by SPE4.
- H2O + oxygen + spermine => 3-aminopropanal + hydrogen peroxide + spermidine in the cytoplasm. poylamine oxidase (EC 1.5.3.17), encoded by FMS1.
- 2-oxoglutarate + ornithine + 6.4599e-05 prot_G0VKY5 => L-glutamate + L-glutamic 5-semialdehyde in the cytoplasm. ornithine transaminase (No1), encoded by CAR2.
- ATP + L-glutamate => ADP + L-gamma-glutamyl phosphate in the cytoplasm. glutamate 5-kinase (EC 2.7.2.11), encoded by PRO1.
- H+ + L-gamma-glutamyl phosphate + NADPH => L-glutamic 5-semialdehyde + NADP(+) + phosphate in the cytoplasm. glutamate-5-semialdehyde dehydrogenase (EC 1.2.1.41), encoded by PRO2.
- acetaldehyde + H2O + NADP(+) => acetate + 2 H+ + NADPH in the cytoplasm. aldehyde dehydrogenase (acetaldehyde, NADP) (EC 1.2.1.4), encoded by ALD6.
- H2O + indol-3-ylacetaldehyde + NADP(+) => 2 H+ + indole-3-acetate + NADPH in the cytoplasm. aldehyde dehydrogenase (indole-3-acetaldehyde, NADP) (EC 1.2.1.4), encoded by ALD6.
- L-glutamate + oxaloacetate => pmet_r_0216_REV in the cytoplasm. aspartate transaminase (reversible) (arm), encoded by AAT2 or AAT1.
- 4.8393e-07 prot_G0V683 + pmet_r_0216_REV => 2-oxoglutarate + L-aspartate in the cytoplasm. aspartate transaminase (reversible) (No1), encoded by AAT2.
- 2-oxoglutarate + L-aspartate => pmet_r_0216 in the cytoplasm. aspartate transaminase (arm), encoded by AAT2 or AAT1.
- pmet_r_0216 + 8.6266e-07 prot_G0V683 => L-glutamate + oxaloacetate in the cytoplasm. aspartate transaminase (No1), encoded by AAT2.
- pmet_r_0216 + 8.6266e-07 prot_G0V6N5 => L-glutamate + oxaloacetate in the cytoplasm. aspartate transaminase (No2), encoded by AAT1.
- 2-oxoglutarate + erythro-4-hydroxy-L-glutamic acid + 8.6266e-07 prot_G0V683 => 4-hydroxy-2-oxoglutarate + L-glutamate in the cytoplasm. L-erythro-4-hydroxyglutamate:2-oxoglutarate aminotransferase (No1), encoded by AAT2.
- 4.8393e-07 prot_G0V6N5 + pmet_r_0216_REV => 2-oxoglutarate + L-aspartate in the cytoplasm. aspartate transaminase (reversible) (No2), encoded by AAT1.
- 1-pyrroline-3-hydroxy-5-carboxylic acid + 2 H+ + NADPH + 4.0026e-07 prot_G0V9A6 => L-proline + NADP(+) in the cytoplasm. L-hydroxyproline reductase (NADP) (No1), encoded by PRO3.
- FAD [mitochondrion] + L-proline [mitochondrion] + 0.00015319 prot_G0VCU5 [cytoplasm] => 1-pyrroline-5-carboxylate [mitochondrion] + FADH2 [mitochondrion]. proline oxidase (NAD) (No1), encoded by PUT1.
- 1-pyrroline-5-carboxylate + 2 H+ + NADPH + 4.0026e-07 prot_G0V9A6 => L-proline + NADP(+) in the cytoplasm. pyrroline-5-carboxylate reductase (No1), encoded by PRO3.
- L-glutamate [mitochondrion] + oxaloacetate [mitochondrion] + 4.8393e-07 prot_G0V6N5 [cytoplasm] => 2-oxoglutarate [mitochondrion] + L-aspartate [mitochondrion]. aspartate transaminase (No1), encoded by AAT1.
- 2-oxoglutarate [mitochondrion] + erythro-4-hydroxy-L-glutamic acid [mitochondrion] + 8.6266e-07 prot_G0V6N5 [cytoplasm] => 4-hydroxy-2-oxoglutarate [mitochondrion] + L-glutamate [mitochondrion]. L-erythro-4-hydroxyglutamate:2-oxoglutarate aminotransferase (No1), encoded by AAT1.
- 2-oxoglutarate [peroxisome] + L-aspartate [peroxisome] + 8.6266e-07 prot_G0V683 [cytoplasm] => L-glutamate [peroxisome] + oxaloacetate [peroxisome]. aspartate transaminase (No1), encoded by AAT2.
- 3-(4-hydroxyphenyl)pyruvate [peroxisome] + L-glutamate [peroxisome] + 1.9841e-05 prot_G0V683 [cytoplasm] => 2-oxoglutarate [peroxisome] + L-tyrosine [peroxisome]. tyrosine transaminase (No1), encoded by AAT2.
- 2-oxoglutarate [peroxisome] + erythro-4-hydroxy-L-glutamic acid [peroxisome] + 8.6266e-07 prot_G0V683 [cytoplasm] => 4-hydroxy-2-oxoglutarate [peroxisome] + L-glutamate [peroxisome]. L-erythro-4-hydroxyglutamate:2-oxoglutarate aminotransferase (No1), encoded by AAT2.
- L-glutamate [peroxisome] + oxaloacetate [peroxisome] + 4.8393e-07 prot_G0V683 [cytoplasm] => 2-oxoglutarate [peroxisome] + L-aspartate [peroxisome]. aspartate transaminase (reversible) (No1), encoded by AAT2.